Porphyrin metabolism - Trichodesmium erythraeum
KEGG pathway ter00860
Organism: Trichodesmium erythraeum (Prokaryotes > Bacteria > Cyanobacteriota > Trichodesmium)
Derived from the reference map by orthology, which does not show that the pathway is active here.
Class: Metabolism > Metabolism of cofactors and vitamins

[Heme biosynthesis, plants and bacteria, glutamate => heme (module M00121, complete in this genome)]
1) L-Glutamate => L-Glutamyl-tRNA(Glu). tRNA(Glu) + L-Glutamate + ATP <=> L-Glutamyl-tRNA(Glu) + Diphosphate + AMP (R05578, EC 6.1.1.17). Catalysed by glutamyl-tRNA synthetase: Tery_0188.
2) L-Glutamyl-tRNA(Glu) => (S)-4-Amino-5-oxopentanoate. L-Glutamyl-tRNA(Glu) + NADPH + H+ <=> (S)-4-Amino-5-oxopentanoate + tRNA(Glu) + NADP+ (R04109, EC 1.2.1.70). Catalysed by glutamyl-tRNA reductase: Tery_0949.
3) (S)-4-Amino-5-oxopentanoate => 5-Aminolevulinate. 5-Aminolevulinate <=> (S)-4-Amino-5-oxopentanoate (R02272, EC 5.4.3.8). Catalysed by glutamate-1-semialdehyde 2,1-aminomutase: Tery_2741.
4) 5-Aminolevulinate => Porphobilinogen. 2 5-Aminolevulinate <=> Porphobilinogen + 2 H2O (R00036, EC 4.2.1.24). Catalysed by porphobilinogen synthase: Tery_4608.
5) Porphobilinogen => Hydroxymethylbilane. 4 Porphobilinogen + H2O <=> Hydroxymethylbilane + 4 Ammonia (R00084, EC 2.5.1.61). Catalysed by hydroxymethylbilane synthase: Tery_4621.
6) Hydroxymethylbilane => Uroporphyrinogen III. Hydroxymethylbilane <=> Uroporphyrinogen III + H2O (R03165, EC 4.2.1.75). Catalysed by uroporphyrinogen III methyltransferase / synthase: Tery_3325.
7) Uroporphyrinogen III => Coproporphyrinogen III. Uroporphyrinogen III <=> Coproporphyrinogen III + 4 CO2 (R03197, EC 4.1.1.37). Catalysed by uroporphyrinogen decarboxylase: Tery_1714.
8) Coproporphyrinogen III => Protoporphyrinogen IX. Coproporphyrinogen III + Oxygen <=> Protoporphyrinogen IX + 2 CO2 + 2 H2O (R03220, EC 1.3.3.3). Catalysed by coproporphyrinogen III oxidase: Tery_1166.
9) Protoporphyrinogen IX => Protoporphyrin. Protoporphyrinogen IX + 3 Oxygen <=> Protoporphyrin + 3 Hydrogen peroxide (R03222, EC 1.3.3.4). Catalysed by protoporphyrinogen/coproporphyrinogen III oxidase: Tery_2218.
10) Protoporphyrin => Heme. Protoporphyrin + Fe2+ <=> Heme + 2 H+ (R00310, EC 4.98.1.1). Catalysed by protoporphyrin/coproporphyrin ferrochelatase: Tery_4313, Tery_0602.

[Cobalamin biosynthesis, anaerobic, uroporphyrinogen III => sirohydrochlorin => cobyrinate a,c-diamide (module M00924, partly present)]
1) Uroporphyrinogen III => Precorrin 2. 2 S-Adenosyl-L-methionine + Uroporphyrinogen III <=> 2 S-Adenosyl-L-homocysteine + Precorrin 2 (R03194, EC 2.1.1.107). Catalysed by uroporphyrin-III C-methyltransferase: Tery_1175; uroporphyrinogen III methyltransferase / synthase: Tery_3325.
2) Precorrin 2 => Sirohydrochlorin. Reaction R03947. No gene is listed for this step.
3) Sirohydrochlorin => Cobalt-sirohydrochlorin. Sirohydrochlorin + Cobalt ion <=> Cobalt-sirohydrochlorin + 2 H+ (R05807, EC 4.99.1.3). Catalysed by sirohydrochlorin cobaltochelatase: Tery_4741, Tery_4427.
4) Cobalt-sirohydrochlorin => Cobalt-factor III. Cobalt-sirohydrochlorin + S-Adenosyl-L-methionine <=> Cobalt-factor III + S-Adenosyl-L-homocysteine (R05808, EC 2.1.1.151). Catalysed by precorrin-2/cobalt-factor-2 C20-methyltransferase: Tery_0768.
5) Cobalt-factor III => Cobalt-precorrin 4. S-Adenosyl-L-methionine + Cobalt-factor III + Reduced acceptor <=> S-Adenosyl-L-homocysteine + Cobalt-precorrin 4 + Acceptor (R11580, EC 2.1.1.272). Catalysed by cobalt-precorrin 5A hydrolase / cobalt-factor III methyltransferase / precorrin-3B C17-methyltransferase: Tery_4366.
6) Cobalt-precorrin 4 => Cobalt-precorrin 5A. Cobalt-precorrin 4 + S-Adenosyl-L-methionine <=> Cobalt-precorrin 5A + S-Adenosyl-L-homocysteine (R05810, EC 2.1.1.271). Catalysed by precorrin-4/cobalt-precorrin-4 C11-methyltransferase: Tery_1552.
7) Cobalt-precorrin 5A => Cobalt-precorrin 5B. Cobalt-precorrin 5A + H2O <=> Cobalt-precorrin 5B + Acetaldehyde (R07772, EC 3.7.1.12). Catalysed by cobalt-precorrin 5A hydrolase / cobalt-factor III methyltransferase / precorrin-3B C17-methyltransferase: Tery_4366.
8) Cobalt-precorrin 5B => Cobalt-precorrin 6. Cobalt-precorrin 5B + S-Adenosyl-L-methionine <=> Cobalt-precorrin 6 + S-Adenosyl-L-homocysteine (R07773, EC 2.1.1.195). Catalysed by cobalt-precorrin-5B (C1)-methyltransferase: Tery_0905.
9) Cobalt-precorrin 6 => Cobalt-dihydro-precorrin 6. Cobalt-precorrin 6 + NADH + H+ <=> Cobalt-dihydro-precorrin 6 + NAD+ (R05812, EC 1.3.1.106). Catalysed by precorrin-6A/cobalt-precorrin-6A reductase: Tery_2739.
10) Cobalt-dihydro-precorrin 6 => Cobalt-precorrin 7. Cobalt-dihydro-precorrin 6 + S-Adenosyl-L-methionine <=> Cobalt-precorrin 7 + S-Adenosyl-L-homocysteine + CO2 (R07774, EC 2.1.1.196). Catalysed by precorrin-6B C5,15-methyltransferase / cobalt-precorrin-6B C5,C15-methyltransferase: Tery_0210; cobalt-precorrin-6B (C15)-methyltransferase: Tery_1288.
11) Cobalt-precorrin 7 => Cobalt-precorrin 8. Cobalt-precorrin 7 + S-Adenosyl-L-methionine <=> Cobalt-precorrin 8 + S-Adenosyl-L-homocysteine (R07775, EC 2.1.1.289). Catalysed by precorrin-6B C5,15-methyltransferase / cobalt-precorrin-6B C5,C15-methyltransferase: Tery_0210.
12) Cobalt-precorrin 8 <=> Cobyrinate (R05814, EC 5.4.99.60). Catalysed by precorrin-8X/cobalt-precorrin-8 methylmutase: Tery_1670, Tery_3745.
13) Cobyrinate => Cob(II)yrinate a,c diamide. Cobyrinate + 2 L-Glutamine + 2 ATP + 2 H2O <=> Cob(II)yrinate a,c diamide + 2 L-Glutamate + 2 ADP + 2 Orthophosphate (R05815, EC 6.3.5.11). Catalysed by cobyrinic acid a,c-diamide synthase: Tery_0517.

[Cobalamin biosynthesis, aerobic, uroporphyrinogen III => precorrin 2 => cobyrinate a,c-diamide (module M00925, partly present)]
1) Uroporphyrinogen III => Precorrin 2. Reaction R03194 (Tery_1175, Tery_3325), as in step 1 of module M00924.
2) Precorrin 2 => Precorrin 3A. S-Adenosyl-L-methionine + Precorrin 2 <=> S-Adenosyl-L-homocysteine + Precorrin 3A + H+ (R03948, EC 2.1.1.130). Catalysed by precorrin-2/cobalt-factor-2 C20-methyltransferase: Tery_0768.
3) Precorrin 3A => Precorrin 3B. Reaction R05217. No gene is listed for this step.
4) Precorrin 3B => Precorrin 4. S-Adenosyl-L-methionine + Precorrin 3B <=> S-Adenosyl-L-homocysteine + Precorrin 4 (R05180, EC 2.1.1.131). Catalysed by cobalt-precorrin 5A hydrolase / cobalt-factor III methyltransferase / precorrin-3B C17-methyltransferase: Tery_4366.
5) Precorrin 4 => Precorrin 5. S-Adenosyl-L-methionine + Precorrin 4 <=> S-Adenosyl-L-homocysteine + Precorrin 5 (R05181, EC 2.1.1.133). Catalysed by precorrin-4/cobalt-precorrin-4 C11-methyltransferase: Tery_1552.
6) Precorrin 5 => Precorrin 6X. Reaction R05219. No gene is listed for this step.
7) Precorrin 6X => Precorrin 6Y. Precorrin 6Y + NADP+ <=> Precorrin 6X + NADPH + H+ (R05150, EC 1.3.1.54). Catalysed by precorrin-6A/cobalt-precorrin-6A reductase: Tery_2739.
8) Precorrin 6Y => Precorrin 8X. 2 S-Adenosyl-L-methionine + Precorrin 6Y <=> 2 S-Adenosyl-L-homocysteine + Precorrin 8X + CO2 (R05149, EC 2.1.1.132). Catalysed by precorrin-6B C5,15-methyltransferase / cobalt-precorrin-6B C5,C15-methyltransferase: Tery_0210.
9) Precorrin 8X <=> Hydrogenobyrinate (R05177, EC 5.4.99.61). Catalysed by precorrin-8X/cobalt-precorrin-8 methylmutase: Tery_1670, Tery_3745.
10) Hydrogenobyrinate => Hydrogenobyrinate a,c diamide. Hydrogenobyrinate + 2 L-Glutamine + 2 ATP + 2 H2O <=> Hydrogenobyrinate a,c diamide + 2 Orthophosphate + 2 L-Glutamate + 2 ADP (R05224, EC 6.3.5.9). Catalysed by cobyrinic acid a,c-diamide synthase: Tery_0517.
11) Hydrogenobyrinate a,c diamide => Cob(II)yrinate a,c diamide. Hydrogenobyrinate a,c diamide + Cobalt ion + ATP + H2O <=> Cob(II)yrinate a,c diamide + Orthophosphate + ADP + H+ (R05227, EC 6.6.1.2). Catalysed by cobaltochelatase CobN: Tery_0132.

[Cobalamin biosynthesis, cobyrinate a,c-diamide => cobalamin (module M00122, partly present)]
1) Cob(II)yrinate a,c diamide => Adenosyl cobyrinate a,c diamide. 2 ATP + 2 Cob(II)yrinate a,c diamide + [Reduced NADPH---hemoprotein reductase] <=> 2 Triphosphate + 2 Adenosyl cobyrinate a,c diamide + [Oxidized NADPH---hemoprotein reductase] (R12184, EC 2.5.1.17). Catalysed by cob(I)alamin adenosyltransferase: Tery_2088; cob(I)alamin adenosyltransferase: Tery_0786, Tery_4685.
2) Adenosyl cobyrinate a,c diamide => Adenosyl cobyrinate hexaamide. Adenosyl cobyrinate a,c diamide + 4 L-Glutamine + 4 ATP + 4 H2O <=> Adenosyl cobyrinate hexaamide + 4 L-Glutamate + 4 Orthophosphate + 4 ADP (R05225, EC 6.3.5.10). Catalysed by adenosylcobyric acid synthase: Tery_3957.
3) Adenosyl cobyrinate hexaamide => Adenosyl cobinamide. ATP + Adenosyl cobyrinate hexaamide + (R)-1-Aminopropan-2-ol <=> ADP + Orthophosphate + Adenosyl cobinamide (R07302, EC 6.3.1.10). Catalysed by adenosylcobinamide-phosphate synthase: Tery_1861.
4) Adenosyl cobinamide => Adenosyl cobinamide phosphate. Adenosyl cobinamide + ATP <=> Adenosyl cobinamide phosphate + ADP (R05221, EC 2.7.1.156). Catalysed by adenosylcobinamide kinase / adenosylcobinamide-phosphate guanylyltransferase: Tery_3432. Alternatively: Adenosyl cobinamide + GTP <=> Adenosyl cobinamide phosphate + GDP (R06558, EC 2.7.1.156). Catalysed by adenosylcobinamide kinase / adenosylcobinamide-phosphate guanylyltransferase: Tery_3432.
* Alternative to steps 3-4: Adenosyl cobyrinate hexaamide => Adenosyl cobinamide phosphate. Adenosyl cobyrinate hexaamide + D-1-Aminopropan-2-ol O-phosphate + ATP <=> Adenosyl cobinamide phosphate + ADP + Orthophosphate (R06529, EC 6.3.1.10). Catalysed by adenosylcobinamide-phosphate synthase: Tery_1861.
5) Adenosyl cobinamide phosphate => Adenosine-GDP-cobinamide. Adenosyl cobinamide phosphate + GTP <=> Adenosine-GDP-cobinamide + Diphosphate (R05222, EC 2.7.7.62). Catalysed by adenosylcobinamide kinase / adenosylcobinamide-phosphate guanylyltransferase: Tery_3432.
6) New starting compound: Dimethylbenzimidazole => N1-(5-Phospho-alpha-D-ribosyl)-5,6-dimethylbenzimidazole. Reaction R04148. No gene is listed for this step.
7) N1-(5-Phospho-alpha-D-ribosyl)-5,6-dimethylbenzimidazole => alpha-Ribazole. Reaction R04594. No gene is listed for this step.
8) Adenosine-GDP-cobinamide + alpha-Ribazole => Cobamide coenzyme. Cobamide coenzyme + GMP <=> Adenosine-GDP-cobinamide + alpha-Ribazole (R05223, EC 2.7.8.26). Catalysed by adenosylcobinamide-GDP ribazoletransferase: Tery_2458.

[Heme biosynthesis, bacteria, glutamyl-tRNA => coproporphyrin III => heme (module M00926, partly present)]
1) L-Glutamyl-tRNA(Glu) => (S)-4-Amino-5-oxopentanoate. Reaction R04109 (Tery_0949), as in step 2 of module M00121.
2) (S)-4-Amino-5-oxopentanoate => 5-Aminolevulinate. Reaction R02272 (Tery_2741), as in step 3 of module M00121.
3) 5-Aminolevulinate => Porphobilinogen. Reaction R00036 (Tery_4608), as in step 4 of module M00121.
4) Porphobilinogen => Hydroxymethylbilane. Reaction R00084 (Tery_4621), as in step 5 of module M00121.
5) Hydroxymethylbilane => Uroporphyrinogen III. Reaction R03165 (Tery_3325), as in step 6 of module M00121.
6) Uroporphyrinogen III => Coproporphyrinogen III. Reaction R03197 (Tery_1714), as in step 7 of module M00121.
7) Coproporphyrinogen III => Coproporphyrin III. Coproporphyrinogen III + 3 Oxygen <=> Coproporphyrin III + 3 Hydrogen peroxide (R04178, EC 1.3.3.15). Catalysed by protoporphyrinogen/coproporphyrinogen III oxidase: Tery_2218.
8) Coproporphyrin III => Fe-coproporphyrin III. Fe-coproporphyrin III + 2 H+ <=> Coproporphyrin III + Fe2+ (R11329, EC 4.99.1.9). Catalysed by protoporphyrin/coproporphyrin ferrochelatase: Tery_4313, Tery_0602.
9) Fe-coproporphyrin III => Heme. Reaction R11522. No gene is listed for this step.

[Further reactions]
* Cob(I)yrinate a,c diamide => Adenosyl cobyrinate a,c diamide. Cob(I)yrinate a,c diamide + ATP <=> Adenosyl cobyrinate a,c diamide + Triphosphate (R05220, EC 2.5.1.17). Catalysed by cob(I)alamin adenosyltransferase: Tery_2088; cob(I)alamin adenosyltransferase: Tery_0786, Tery_4685.
* Uroporphyrinogen I => Coproporphyrinogen I. Uroporphyrinogen I <=> Coproporphyrinogen I + 4 CO2 (R04972, EC 4.1.1.37). Catalysed by uroporphyrinogen decarboxylase: Tery_1714.
* Protoporphyrin => Magnesium protoporphyrin. ATP + Protoporphyrin + Magnesium cation + H2O <=> ADP + Orthophosphate + Magnesium protoporphyrin + 2 H+ (R03877, EC 6.6.1.1). Catalysed by magnesium chelatase subunit H: Tery_3224, Tery_0866; magnesium chelatase subunit D: Tery_4967, Tery_2160; magnesium chelatase subunit I: Tery_3622.
* Magnesium protoporphyrin => Magnesium protoporphyrin monomethyl ester. S-Adenosyl-L-methionine + Magnesium protoporphyrin <=> S-Adenosyl-L-homocysteine + Magnesium protoporphyrin monomethyl ester (R04237, EC 2.1.1.11). Catalysed by magnesium-protoporphyrin O-methyltransferase: Tery_4469.
* Magnesium protoporphyrin monomethyl ester => 13(1)-Hydroxy-magnesium-protoporphyrin IX 13-monomethyl ester. Magnesium protoporphyrin monomethyl ester + NADPH + H+ + Oxygen <=> 13(1)-Hydroxy-magnesium-protoporphyrin IX 13-monomethyl ester + NADP+ + H2O (R06265, EC 1.14.13.81). Catalysed by magnesium-protoporphyrin IX monomethyl ester (oxidative) cyclase: Tery_0728.
* 13(1)-Hydroxy-magnesium-protoporphyrin IX 13-monomethyl ester => 13(1)-Oxo-magnesium-protoporphyrin IX 13-monomethyl ester. 13(1)-Hydroxy-magnesium-protoporphyrin IX 13-monomethyl ester + NADPH + H+ + Oxygen <=> 13(1)-Oxo-magnesium-protoporphyrin IX 13-monomethyl ester + NADP+ + 2 H2O (R06266, EC 1.14.13.81). Catalysed by magnesium-protoporphyrin IX monomethyl ester (oxidative) cyclase: Tery_0728.
* 13(1)-Oxo-magnesium-protoporphyrin IX 13-monomethyl ester => Divinylprotochlorophyllide. 13(1)-Oxo-magnesium-protoporphyrin IX 13-monomethyl ester + NADPH + H+ + Oxygen <=> Divinylprotochlorophyllide + NADP+ + 2 H2O (R06267, EC 1.14.13.81). Catalysed by magnesium-protoporphyrin IX monomethyl ester (oxidative) cyclase: Tery_0728.
* Protochlorophyllide => Chlorophyllide. Chlorophyllide + NADP+ <=> Protochlorophyllide + NADPH + H+ (R03845, EC 1.3.1.33). Catalysed by protochlorophyllide reductase: Tery_0109.
* Chlorophyllide => Chlorophyll a. Chlorophyllide + Phytyl diphosphate <=> Chlorophyll a + Diphosphate (R06284, EC 2.5.1.62). Catalysed by chlorophyll/bacteriochlorophyll a synthase: Tery_0876.
* Bacteriochlorophyllide b => Geranylgeranyl bacteriochlorophyllide b. Bacteriochlorophyllide b + Geranylgeranyl diphosphate <=> Geranylgeranyl bacteriochlorophyllide b + Diphosphate (R11517, EC 2.5.1.133). Catalysed by chlorophyll/bacteriochlorophyll a synthase: Tery_0876.
* Geranylgeranyl bacteriochlorophyllide b => Bacteriochlorophyll b. Geranylgeranyl bacteriochlorophyllide b + 3 NADPH + 3 H+ <=> Bacteriochlorophyll b + 3 NADP+ (R11518, EC 1.3.1.111). Catalysed by geranylgeranyl diphosphate/geranylgeranyl-bacteriochlorophyllide a reductase: Tery_1823.
* Bacteriochlorophyllide a => Geranylgeranyl bacteriochlorophyllide a. Geranylgeranyl diphosphate + Bacteriochlorophyllide a <=> Geranylgeranyl bacteriochlorophyllide a + Diphosphate (R11514, EC 2.5.1.133). Catalysed by chlorophyll/bacteriochlorophyll a synthase: Tery_0876.
* Geranylgeranyl bacteriochlorophyllide a => Bacteriochlorophyll a. Bacteriochlorophyll a + 3 NADP+ <=> Geranylgeranyl bacteriochlorophyllide a + 3 NADPH + 3 H+ (R11226, EC 1.3.1.111). Catalysed by geranylgeranyl diphosphate/geranylgeranyl-bacteriochlorophyllide a reductase: Tery_1823.
* Chlorophyllide b => Chlorophyll b. Chlorophyllide b + Phytyl diphosphate <=> Chlorophyll b + Diphosphate (R09067, EC 2.5.1.62). Catalysed by chlorophyll/bacteriochlorophyll a synthase: Tery_0876.
* Protochlorophyllide => Chlorophyllide. Chlorophyllide + Oxidized ferredoxin + 2 ADP + 2 Orthophosphate <=> Protochlorophyllide + Reduced ferredoxin + 2 ATP + 2 H2O (R06282, EC 1.3.7.7). Catalysed by light-independent protochlorophyllide reductase subunit L: Tery_1532; light-independent protochlorophyllide reductase subunit N: Tery_1530; light-independent protochlorophyllide reductase subunit B: Tery_3812.
* Divinylprotochlorophyllide => Divinyl chlorophyllide a. Divinyl chlorophyllide a + NADP+ <=> Divinylprotochlorophyllide + NADPH + H+ (R06286, EC 1.3.1.33). Catalysed by protochlorophyllide reductase: Tery_0109.
* Divinylprotochlorophyllide => Protochlorophyllide. Protochlorophyllide + 2 Oxidized ferredoxin <=> Divinylprotochlorophyllide + 2 Reduced ferredoxin + 2 H+ (R11519, EC 1.3.7.13). Catalysed by 3,8-divinyl protochlorophyllide a 8-vinyl-reductase (ferredoxin): Tery_0742.
* Fe2+ => Fe3+. Oxygen + 4 Fe2+ + 4 H+ <=> 4 Fe3+ + 2 H2O (R00078, EC 1.16.3.1). Catalysed by bacterioferritin: Tery_2787.
* Biliverdin => Bilirubin. Bilirubin + NAD+ <=> Biliverdin + NADH + H+ (R02391, EC 1.3.1.24). Catalysed by biliverdin reductase: Tery_0913.
* Biliverdin => Bilirubin. Bilirubin + NADP+ <=> Biliverdin + NADPH + H+ (R02393, EC 1.3.1.24). Catalysed by biliverdin reductase: Tery_0913.
* Biliverdin => (3Z)-Phycocyanobilin. Biliverdin + 4 Reduced ferredoxin <=> (3Z)-Phycocyanobilin + 4 Oxidized ferredoxin (R05817, EC 1.3.7.5). Catalysed by phycocyanobilin:ferredoxin oxidoreductase: Tery_4156.
* Biliverdin => 15,16-Dihydrobiliverdin. Biliverdin + Reduced ferredoxin <=> 15,16-Dihydrobiliverdin + Oxidized ferredoxin (R05818, EC 1.3.7.2). Catalysed by 15,16-dihydrobiliverdin:ferredoxin oxidoreductase: Tery_5051.
* 15,16-Dihydrobiliverdin => (3Z)-Phycoerythrobilin. 15,16-Dihydrobiliverdin + Reduced ferredoxin <=> (3Z)-Phycoerythrobilin + Oxidized ferredoxin (R05819, EC 1.3.7.3). Catalysed by phycoerythrobilin:ferredoxin oxidoreductase: Tery_5050.
* Heme => Heme O. Heme + H2O + trans,trans-Farnesyl diphosphate <=> Heme O + Diphosphate (R07411, EC 2.5.1.141). Catalysed by heme o synthase: Tery_1781.
* Heme O => Heme A. Heme O + H2O + 2 Acceptor <=> Heme A + 2 Reduced acceptor (R07412, EC 1.17.99.9). Catalysed by heme a synthase: Tery_1780.
* Heme => Biliverdin + Fe2+. Heme + 6 Reduced ferredoxin + 3 Oxygen + 6 H+ <=> Biliverdin + Fe2+ + CO + 6 Oxidized ferredoxin + 3 H2O (R11579, EC 1.14.15.20). Catalysed by heme oxygenase (biliverdin-producing, ferredoxin): Tery_0335.
* Cob(I)alamin => Cobamide coenzyme. ATP + Cob(I)alamin <=> Triphosphate + Cobamide coenzyme (R01492, EC 2.5.1.17). Catalysed by cob(I)alamin adenosyltransferase: Tery_2088; cob(I)alamin adenosyltransferase: Tery_0786, Tery_4685.
* Cobinamide => Adenosyl cobinamide. ATP + Cobinamide <=> Triphosphate + Adenosyl cobinamide (R07268, EC 2.5.1.17). Catalysed by cob(I)alamin adenosyltransferase: Tery_2088; cob(I)alamin adenosyltransferase: Tery_0786, Tery_4685.

[Compounds on the reference map, across all species]
L-Glutamate; Heme; Glycine; L-Threonine; Cobamide coenzyme; 5-Aminolevulinate; Bilirubin; Biliverdin; Cytochrome c; Cob(II)alamin; Siroheme; Cob(I)alamin; Porphobilinogen; Aquacob(III)alamin; Hydroxymethylbilane; Uroporphyrinogen III; Protoporphyrinogen IX; Hemoglobin; Chlorophyllide; Protoporphyrin; Precorrin 2; Uroporphyrin III; 4,5-Dioxopentanoate; Cyanocobalamin; Protochlorophyllide; L-Glutamyl-tRNA(Glu); Transferrin[Fe(II)]2; Dimethylbenzimidazole; Transferrin[Fe(III)]2; (R)-1-Aminopropan-2-ol; Coproporphyrinogen III; Magnesium protoporphyrin; (S)-4-Amino-5-oxopentanoate; D-1-Aminopropan-2-ol O-phosphate; Magnesium protoporphyrin monomethyl ester; N1-(5-Phospho-alpha-D-ribosyl)-5,6-dimethylbenzimidazole; Chlorophyll a; Chlorophyll b; Uroporphyrinogen I; Uroporphyrin I; Coproporphyrinogen I; Coproporphyrin I; Coproporphyrin III; Precorrin 3A; Cobyrinate; Cobinamide; alpha-Ribazole; Coenzyme F430; Sirohydrochlorin; Apoferritin; Apotransferrin; Oxyhemoglobin; Myoglobin; Cytochrome a; Catalase; Peroxidase; (3Z)-Phycocyanobilin; Bilirubin beta-diglucuronide; L-Urobilinogen; I-Urobilinogen; D-Urobilinogen; L-Urobilin; Urobilin; D-Urobilin; Pheophytin a; Bacteriopheophytin; (3Z)-Phycoerythrobilin; (3Z)-Phytochromobilin; Precorrin 6Y; Precorrin 6X; Hydrogenobyrinate; Precorrin 3B; Precorrin 4; Precorrin 8X; Precorrin 5; Hydrogenobyrinate a,c diamide; Cob(II)yrinate a,c diamide; Cob(I)yrinate a,c diamide; Adenosyl cobyrinate a,c diamide; Adenosyl cobyrinate hexaamide; Adenosyl cobinamide; Adenosyl cobinamide phosphate; Adenosine-GDP-cobinamide; Bacteriochlorophyll a; Bacteriochlorophyll b; Cobalt-sirohydrochlorin; Cobalt-precorrin 3; Cobalt-precorrin 4; Cobalt-precorrin 6; Cobalt-dihydro-precorrin 6; Cobalt-precorrin 8; 15,16-Dihydrobiliverdin; 13(1)-Hydroxy-magnesium-protoporphyrin IX 13-monomethyl ester; 13(1)-Oxo-magnesium-protoporphyrin IX 13-monomethyl ester; Divinylprotochlorophyllide; Divinyl chlorophyllide a; Divinylchlorophyll a; Zn-Bacteriochlorophyll a; L-Threonine O-3-phosphate; Fe2+; Fe3+; Heme A; Heme O; Cobalt-precorrin 5A; Cobalt-precorrin 5B; Cobalt-precorrin 7; 7(1)-Hydroxychlorophyllide a; Chlorophyllide b; Cobalt-factor III; Pheophorbide a; Red chlorophyll catabolite; Pyropheophorbide a; Primary fluorescent chlorophyll catabolite; 7(1)-Hydroxychlorophyll a; 3-Vinylbacteriochlorophyllide a; 3-Hydroxyethylbacteriochlorophyllide a; 3-Hydroxyethylchlorophyllide a; Bacteriochlorophyllide a; Bacteriochlorophyllide b; 8-Ethyl-12-methyl-3-vinylbacteriochlorophyllide d; Bacteriochlorophyllide d; Bacteriochlorophyllide c; Bacteriochlorophyll d; Bacteriochlorophyll c

[Modules complete in this genome]
* Heme biosynthesis, plants and bacteria, glutamate => heme (M00121)
